Exchange and demand reactions in Spiroplasma turonicum Tab4c
Subsystem of EMBL GEMs Spiroplasma turonicum Tab4c, a genome-scale metabolic model of Spiroplasma turonicum Tab4c. It holds 93 reactions.

Boundary reactions, extracellular space, both ways: D-Glucose; H2O; H+; 2 Hydroxymethyl phenol; L-Leucine; 4-Aminobenzoate; L-Alanine; Chloride; L Arabinitol; Acetaldehyde; N-Acetyl-D-glucosamine; Choline; N-Acetylneuraminate; Phosphate; Riboflavin; Adenosine; Ammonium; L-Serine; L-Threonine; L-Arginine; Fe3+; Arbutin; L-Lysine; Ornithine; Potassium; L-Proline; Cellobiose; Methanol; Alpha Methyl D glucoside; Beta Methylglucoside; Butyrate (n-C4:0); Benzoate; Calcium; Cellulose (n=6 repeating units); Magnesium; Mn2+; Co2+; Zinc; Succinate; Formate; CO2; Coenzyme A; Cytosine; Cu2+; O2; L-Glutamate; Deoxycytidine; D-Lactate; Fe2+; Folate; D-Fructose; Fumarate; Galactitol; D-Glucosamine; Glycine betaine; Glycolate; Glycerol; Guanine; Hydrogen sulfide; Protoheme; L-Histidine; 4-Hydroxyphenylacetate; Hydroquinone; Hypoxanthine; L-Cysteate; D-Mannose 1-phosphate; D-Mannose; Melibiose; L-Methionine; D-Mannitol; Undecaprenyl-diphospho-N-acetylmuramoyl-(N-acetylglucosamine)-L-ala-D-glu-meso-2,6-diaminopimeloyl-D-ala-D-ala; Nicotinate; Phenylacetic acid; (R)-Pantothenate; Pyruvate; L-Valine; Alpha-D-Ribose 5-phosphate; Raffinose; D-Ribose; Salmochelin-S4-Fe-III; Salmochelin-S4; Salicin; Shikimate; Sulfur; Sucrose; Thiamin; Thymidine; Thymine; Trehalose; Thiosulfate; Uracil; Xanthosine.

Boundary reactions, cytosol, leaves the system: Heme O.